Membrane Metabolism in Dechloromonas denitrificans ATCC BAA 841
Subsystem of EMBL GEMs Dechloromonas denitrificans ATCC BAA 841, a genome-scale metabolic model of Dechloromonas denitrificans ATCC BAA 841. It holds 10 reactions and 1 gene.
The model file names no subsystems; reactions are grouped by the subsystem or pathway that their identifiers have in BiGG, VMH, KEGG or MetaCyc, so a group may be only a fragment of its pathway.

reaction | equation | compartment | EC | gene rule | PMID
FASm220 | 3 H+ + (S)-Methylmalonyl-CoA + 2 NADPH + Arachidic acid => CO2 + CoA + H2O + 2 NADP+ + Methyl behenic acid | cytosol | - | WP_066886528.1 | -
FASm240 | 3 H+ + (S)-Methylmalonyl-CoA + 2 NADPH + Methyl behenic acid => CO2 + CoA + H2O + 2 NADP+ + Dimethyl lignoceric acid | cytosol | - | WP_066886528.1 | -
FASm260 | 3 H+ + (S)-Methylmalonyl-CoA + 2 NADPH + Dimethyl lignoceric acid => CO2 + CoA + H2O + 2 NADP+ + Tri-methyl hexacosanoate | cytosol | - | WP_066886528.1 | -
FASm280 | 3 H+ + (S)-Methylmalonyl-CoA + 2 NADPH + Tri-methyl hexacosanoate => CO2 + CoA + H2O + 2 NADP+ + Tetra-methyl octacosanoate | cytosol | - | WP_066886528.1 | -
PDIMAS | 2 H+ + 2 Tetra-methyl octacosanoate + Phthiocerol A => 2 H2O + Phthiocerol dimycocerosate A (Mtb) | cytosol | - | - | -
ARACHTA | Acyl carrier protein + Arachidyl coenzyme A <=> CoA + Eicosanoyl-ACP (n-C20:0) | cytosol | - | - | -
PREPTHS | 14 H+ + 2 Malonyl-CoA + 2 (S)-Methylmalonyl-CoA + 10 NADPH + Eicosanoyl-ACP (n-C20:0) => 2 CO2 + 4 CoA + 5 H2O + 10 NADP+ + Phthiocerol precursor bound ACP | cytosol | - | - | -
PREPHACPH | H2O + Phthiocerol precursor bound ACP => Acyl carrier protein + H+ + Phthiocerol precursor | cytosol | - | - | -
PHTHDLS | H+ + Phthiocerol precursor => CO2 + Phthiodolone | cytosol | - | - | -
PHTHS | S-Adenosyl-L-methionine + NADPH + Phthiodolone => S-Adenosyl-L-homocysteine + NADP+ + Phthiocerol A | cytosol | - | - | -